Thiamine metabolism - Pseudomonas extremorientalis 1502IPR-01
KEGG pathway pext00730
Organism: Pseudomonas extremorientalis 1502IPR-01
Genes are placed on KEGG's reference pathway by orthology. The organism may not use every step.
Only part of this genome's gene assignments is listed here.
Class: Metabolism > Metabolism of cofactors and vitamins

## Reactions
Thiamin monophosphate => Thiamin diphosphate. ATP + Thiamin monophosphate <=> ADP + Thiamin diphosphate (R00617, EC 2.7.4.16). Catalysed by thiamine-monophosphate kinase: thiL (LUU92_25600).
